Organism: Arabidopsis halleri

Inferred computationally, by protein orthology, from the curated rice pathway; names of forms and residue numbers follow that pathway's proteins.

Steps, following the curated links (steps without a link are placed after those that make their inputs):

1. Glycine hydroxymethyltransferase II
Equation: 5,10-methylene-THF + Gly + H2O → L-Ser + THF
Compartment: cytosol
Where:
  5,10-methylene-THF = (6R)-5,10-methylenetetrahydrofolic acid
  Gly = glycine zwitterion
  L-Ser = L-serine zwitterion
  THF = (6S)-5,6,7,8-tetrahydrofolate(2-)
Follows, from another pathway: dihydrofolate reductase

2. Formate--tetrahydrofolate ligase
Equation: THF + ATP + HCOOH → ADP + Pi + 10-formyl-THF
Compartment: cytosol
Catalyst: g25627, formate-tetrahydrofolate ligase activity (EC 6.3.4.3)
Where:
  HCOOH = formate
  10-formyl-THF = 10-formyltetrahydrofolate(2-)
Follows, from another pathway: Glycine hydroxymethyltransferase
Followed by: step 3

3. an N10-formyl-tetrahydrofolate+L-glutamate+ATP->an N10-formyl-tetrahydrofolate+ADP+phosphate
Equation: an N10-formyl-tetrahydrofolate + L-Glu + ATP → an N10-formyl-tetrahydrofolate + ADP + Pi
Compartment: cytosol
Catalyst: tetrahydrofolate synthase, tetrahydrofolylpolyglutamate synthase activity (EC 6.3.2.17)
Where:
  L-Glu = L-glutamate(1-)
  tetrahydrofolate synthase = any of Homologues of folylpolyglutamate synthetase (LOC_OS10G35940.1), g22940
  Homologues of folylpolyglutamate synthetase (LOC_OS10G35940.1) = any of g05900, g11594, g15520

4. folylpolyglutamate synthetase
Equation: ATP + a tetrahydrofolate polyglutamate + L-Glu → ADP + Pi + a tetrahydrofolate polyglutamate
Compartment: cytosol
Catalyst: tetrahydrofolate synthase, tetrahydrofolylpolyglutamate synthase activity (EC 6.3.2.17)
Follows, from another pathway: Glycine hydroxymethyltransferase; dihydrofolate reductase

5. a 5,10-methylene-tetrahydrofolate+L-glutamate+ATP->a 5,10-methylene-tetrahydrofolate+phosphate+ADP
Equation: 5,10-methylenetetrahydrofolate(2-) + L-Glu + ATP → 5,10-methylenetetrahydrofolate(2-) + Pi + ADP
Compartment: cytosol
Catalyst: tetrahydrofolate synthase, tetrahydrofolylpolyglutamate synthase activity (EC 6.3.2.17)
Where:
  5,10-methylenetetrahydrofolate(2-) = (6R)-5,10-methylenetetrahydrofolate(2-)
Follows, from another pathway: Glycine hydroxymethyltransferase

Genes (5): g05900, g11594, g15520, g22940, g25627

Name of the pathway: Folate polyglutamylation I
Plant Reactome R-AHA-1119617; GO: tetrahydrofolylpolyglutamate biosynthetic process (GO:0046901)

Part of: Cofactor biosyntheses